Hypericibacter-adhaerens (paromita98/RECONSTRUCTION-OF-GENOME-SCALE-METABOLIC-MODEL): PWY-8404
Organism: Hypericibacter adhaerens
23 reactions and 7 genes.

1. 2-phospho-D-glycerate hydro-lyase (phosphoenolpyruvate-forming) (rxn00459_c0), EC 4.2.1.11
   2-Phospho-D-glycerate ⇌ H2O + Phosphoenolpyruvate  (cytosol)
   Genes: NZ_CP042582_1_2537377_2536100 or NZ_CP042582_1_3350804_3352039
   KEGG R00658; MetaNetX MNXR97932

2. ATP:pyruvate 2-O-phosphotransferase (rxn00148_c0), EC 2.7.1.40
   H+ + ADP + Phosphoenolpyruvate → Pyruvate + ATP  (cytosol)
   Genes: NZ_CP042582_1_4466086_4467474
   KEGG R00200; MetaNetX MNXR103371

3. GTP:pyruvate 2-O-phosphotransferase (rxn00304_c0), EC 2.7.1.40
   H+ + Phosphoenolpyruvate + GDP → Pyruvate + GTP  (cytosol)
   Genes: NZ_CP042582_1_4466086_4467474
   KEGG R00430; MetaNetX MNXR100460

4. CTP:pyruvate 2-O-phosphotransferase (rxn00411_c0), EC 2.7.1.40
   H+ + Phosphoenolpyruvate + CDP → Pyruvate + CTP  (cytosol)
   Genes: NZ_CP042582_1_4466086_4467474
   KEGG R00572; MetaNetX MNXR103373

5. UTP:pyruvate 2-O-phosphotransferase (rxn00460_c0), EC 2.7.1.40
   H+ + UDP + Phosphoenolpyruvate → Pyruvate + UTP  (cytosol)
   Genes: NZ_CP042582_1_4466086_4467474
   KEGG R00659; MetaNetX MNXR103372

6. ITP:pyruvate 2-O-phosphotransferase (rxn00517_c0), EC 2.7.1.40
   H+ + Phosphoenolpyruvate + IDP → Pyruvate + ITP  (cytosol)
   Genes: NZ_CP042582_1_4466086_4467474
   KEGG R00724; MetaNetX MNXR103374

7. dATP:pyruvate 2-O-phosphotransferase (rxn00840_c0), EC 2.7.1.40
   H+ + Phosphoenolpyruvate + dADP → Pyruvate + dATP  (cytosol)
   Genes: NZ_CP042582_1_4466086_4467474
   KEGG R01138; MetaNetX MNXR97145

8. dGTP:pyruvate 2-O-phosphotransferase (rxn01354_c0), EC 2.7.1.40
   H+ + Phosphoenolpyruvate + dGDP → Pyruvate + dGTP  (cytosol)
   Genes: NZ_CP042582_1_4466086_4467474
   KEGG R01858; MetaNetX MNXR95613

9. NTP:pyruvate O2-phosphotransferase (rxn01667_c0), EC 2.7.1.40
   H+ + Phosphoenolpyruvate + NDP → Pyruvate + NTP  (cytosol)
   Genes: NZ_CP042582_1_4466086_4467474
   KEGG R02320; MetaNetX MNXR107441

10. ATP:D-fructose 1-phosphotransferase (rxn00627_c0), EC 2.7.1.3
   ATP + D-Fructose → H+ + ADP + D-fructose-1-phosphate  (cytosol)
   KEGG R00866; MetaNetX MNXR100936

11. D-Fructose 1-phosphate D-glyceraldehyde-3-phosphate-lyase (rxn01870_c0), EC 4.1.2.13, 4.1.2.7
   D-fructose-1-phosphate ⇌ Glycerone-phosphate + D-Glyceraldehyde  (cytosol)
   KEGG R02568; MetaNetX MNXR99460

12. D-glyceraldehyde-3-phosphate aldose-ketose-isomerase (rxn00747_c0), EC 5.3.1.1
   Glyceraldehyde3-phosphate ⇌ Glycerone-phosphate  (cytosol)
   Genes: NZ_CP042582_1_2544143_2543394
   KEGG R01015; MetaNetX MNXR104918

13. D-fructose-1,6-bisphosphate D-glyceraldehyde-3-phosphate-lyase (glycerone-phosphate-forming) (rxn00786_c0), EC 4.1.2.13, 4.1.2.7
   D-fructose-1,6-bisphosphate ⇌ Glycerone-phosphate + Glyceraldehyde3-phosphate  (cytosol)
   KEGG R01068; MetaNetX MNXR99459

14. Sedoheptulose 1,7-bisphosphate D-glyceraldehyde-3-phosphate-lyase (rxn01334_c0), EC 4.1.2.13, 4.1.2.7
   Sedoheptulose 1,7-bisphosphate ⇌ Glycerone-phosphate + D-Erythrose4-phosphate  (cytosol)
   KEGG R01829; MetaNetX MNXR99461

15. beta-D-fructose-1,6-bisphosphate D-glyceraldehyde-3-phosphate-lyase (glycerone-phosphate-forming) (rxn15116_c0), EC 4.1.2.13, 4.1.2.7
   1,6-di-O-phosphonato-beta-D-fructofuranose ⇌ Glycerone-phosphate + Glyceraldehyde3-phosphate  (cytosol)

16. D-Glyceraldehyde-3-phosphate:NAD+ oxidoreductase(phosphorylating) (rxn00781_c0), EC 1.2.1.12
   Phosphate + NAD + Glyceraldehyde3-phosphate ⇌ H+ + NADH + 1,3-Bisphospho-D-glycerate  (cytosol)
   Genes: NZ_CP042582_1_4393162_4394172
   KEGG R01061; MetaNetX MNXR100040

17. ATP:3-phospho-D-glycerate 1-phosphotransferase (rxn01100_c0), EC 2.7.2.3
   3-Phosphoglycerate + ATP ⇌ ADP + 1,3-Bisphospho-D-glycerate  (cytosol)
   Genes: NZ_CP042582_1_5305672_5304482
   KEGG R01512; MetaNetX MNXR102538

18. ATP:D-glyceraldehyde 3-phosphotransferase (rxn00780_c0), EC 2.7.1.28
   ATP + D-Glyceraldehyde → H+ + ADP + Glyceraldehyde3-phosphate  (cytosol)
   KEGG R01059; MetaNetX MNXR104940

19. 2,3-bisphospho-D-glycerate 2-phosphohydrolase (rxn01104_c0), EC 5.4.2.11, 3.1.3.13
   H2O + DPG → Phosphate + 2 H+ + 3-Phosphoglycerate  (cytosol)

20. 2-Phospho-D-glycerate 2,3-phosphomutase (rxn01106_c0), EC 5.4.2.12
   2-Phospho-D-glycerate ⇌ 3-Phosphoglycerate  (cytosol)
   Genes: NZ_CP042582_1_5194472_5195986
   KEGG R01518; MetaNetX MNXR102547

21. ATP:sedoheptulose 1-phosphotransferase (rxn02703_c0), EC 2.7.1.3
   ATP + Volemulose → ADP + Sedoheptulose 1-phosphate  (cytosol)
   KEGG R03819; MetaNetX MNXR108451

22. 3-Phospho-D-erythronate hydro-lyase (rxn02936_c0), EC 4.2.1.11
   3-Phospho-D-erythronate ⇌ H2O + Phosphoenol-4-deoxy-3-tetrulosonate  (cytosol)
   Genes: NZ_CP042582_1_2537377_2536100 or NZ_CP042582_1_3350804_3352039
   KEGG R04206; MetaNetX MNXR108733

23. ATP:sedoheptulose 1-phosphotransferase (rxn15430_c0), EC 2.7.1.3
   ATP + beta-D-Sedoheptulose → ADP + Sedoheptulose 1-phosphate  (cytosol)

Genes: NZ_CP042582_1_4466086_4467474, NZ_CP042582_1_2537377_2536100, NZ_CP042582_1_3350804_3352039, NZ_CP042582_1_2544143_2543394, NZ_CP042582_1_4393162_4394172, NZ_CP042582_1_5305672_5304482, NZ_CP042582_1_5194472_5195986